MapMan bin: Solute transport > channels > VIC superfamily > cyclic nucleotide-gated cation channel (CNGC)
Species: Marchantia polymorpha
Database: MapMan bin assignment (PLAZA 5.0)
Identifier: 24.3.2.4
Parent bin: Solute transport > channels > VIC superfamily

Genes assigned to this bin (5):
- Mapoly0004s0205
- Mapoly0011s0149
- Mapoly0044s0062
- Mapoly0052s0012
- Mapoly0127s0006
